# Oxidative phosphorylation - Paracoccus sediminicola
KEGG pathway pdim00190
Organism: Paracoccus sediminicola (Prokaryotes > Bacteria > Alphaproteobacteria > Paracoccus)
Derived from the reference map by orthology, which does not show that the pathway is active here.
Only part of this genome's gene assignments is listed here.
Class: Metabolism > Energy metabolism

Reactions
  Succinate + Quinone => Fumarate + Hydroquinone. Quinone + Succinate <=> Hydroquinone + Fumarate (R02164, EC 1.3.5.1). Catalysed by succinate dehydrogenase flavoprotein subunit: sdhA (PAF18_07545); succinate dehydrogenase iron-sulfur subunit: PAF18_07530; succinate dehydrogenase cytochrome b subunit: sdhC (PAF18_07555).
  Ubiquinone + NADH + H+ => Ubiquinol + NAD+. Ubiquinone + NADH + H+ + 4 H+ <=> Ubiquinol + NAD+ + 4 H+ (R11945, EC 7.1.1.2). Catalysed by NADH-quinone oxidoreductase subunit A: PAF18_16910; NADH-quinone oxidoreductase subunit E: nuoE (PAF18_00845); NADH-quinone oxidoreductase subunit F: nuoF (PAF18_00860); NADH-quinone oxidoreductase subunit G: nuoG (PAF18_00875); NADH-quinone oxidoreductase subunit I: nuoI (PAF18_00895); NADH-quinone oxidoreductase subunit K: nuoK (PAF18_00910); NADH-quinone oxidoreductase subunit L: nuoL (PAF18_00915); NADH-quinone oxidoreductase subunit M: PAF18_00920; NAD(P)H-quinone oxidoreductase subunit 4L: nuoK (PAF18_16930).

Other genes on the map
  ccoN (PAF18_17080): cytochrome c oxidase cbb3-type subunit I [K00404; EC 7.1.1.9]
  ccoO (PAF18_17085): cytochrome c oxidase cbb3-type subunit II [K00405]
  ccoP (PAF18_17095): cytochrome c oxidase cbb3-type subunit III [K00406]
  petA (PAF18_01935): ubiquinol-cytochrome c reductase iron-sulfur subunit [K00411; EC 7.1.1.8]
  petB (PAF18_01940): ubiquinol-cytochrome c reductase cytochrome b subunit [K00412]
  cydB (PAF18_15805): cytochrome bd ubiquinol oxidase subunit II [K00426; EC 7.1.1.7]
  PAF18_07500: F0F1 ATP synthase subunit C [K02110]
  atpA (PAF18_04545): F-type H+/Na+-transporting ATPase subunit alpha [K02111; EC 7.1.2.2, 7.2.2.1]
  atpD (PAF18_04555): F-type H+/Na+-transporting ATPase subunit beta [K02112; EC 7.1.2.2, 7.2.2.1]
  PAF18_04540: F0F1 ATP synthase subunit delta [K02113]
  atpC (PAF18_04560): F-type H+-transporting ATPase subunit epsilon [K02114]
  cyoE (PAF18_00720): heme o synthase [K02257; EC 2.5.1.141]
  PAF18_00730: cytochrome c oxidase assembly protein [K02258]
  ctaD (PAF18_10280): cytochrome c oxidase subunit I [K02274; EC 7.1.1.9]
  coxB (PAF18_00715): cytochrome c oxidase subunit II [K02275; EC 7.1.1.9]
  cyoA (PAF18_02270): cytochrome o ubiquinol oxidase subunit II [K02297; EC 7.1.1.3]
  cyoB (PAF18_02265): cytochrome o ubiquinol oxidase subunit I [K02298; EC 7.1.1.3]
  cyoC (PAF18_02260): cytochrome o ubiquinol oxidase subunit III [K02299]
  cyoD (PAF18_02255): cytochrome o ubiquinol oxidase subunit IV [K02300]
  PAF18_04730: c-type cytochrome [K08738]
  ppk2 (PAF18_00590): polyphosphate kinase [K22468; EC 2.7.4.34]
  ppk2 (PAF18_08700): polyphosphate kinase [K22468; EC 2.7.4.34]

Modules complete in this genome
  Cytochrome c oxidase, cbb3-type (M00156)
  NADH:quinone oxidoreductase, prokaryotes (M00144)
  Succinate dehydrogenase, prokaryotes (M00149)
  Cytochrome c oxidase, prokaryotes (M00155)
  Cytochrome o ubiquinol oxidase (M00417)
  F-type ATPase, prokaryotes and chloroplasts (M00157)
